RNA processing > pre-mRNA splicing > U2-type-intron-specific major spliceosome > U1 small nuclear ribonucleoprotein particle (snRNP)
Lotus japonicus, MapMan bin assignment (PLAZA 5.0)

Identifier: 16.2.1.1
Parent bin: RNA processing > pre-mRNA splicing > U2-type-intron-specific major spliceosome
Child terms with annotated genes: RNA processing > pre-mRNA splicing > U2-type-intron-specific major spliceosome > U1 small nuclear ribonucleoprotein particle (snRNP) > protein factor (U1-70K) (1); RNA processing > pre-mRNA splicing > U2-type-intron-specific major spliceosome > U1 small nuclear ribonucleoprotein particle (snRNP) > protein factor (U1A) (1); RNA processing > pre-mRNA splicing > U2-type-intron-specific major spliceosome > U1 small nuclear ribonucleoprotein particle (snRNP) > protein factor (U1C) (2); RNA processing > pre-mRNA splicing > U2-type-intron-specific major spliceosome > U1 small nuclear ribonucleoprotein particle (snRNP) > pre-mRNA splicing regulator (DDX5) (2); RNA processing > pre-mRNA splicing > U2-type-intron-specific major spliceosome > U1 small nuclear ribonucleoprotein particle (snRNP) > accessory protein activities (8)

RNA processing > pre-mRNA splicing > U2-type-intron-specific major spliceosome > U1 small nuclear ribonucleoprotein particle (snRNP) > protein factor (U1-70K) (1):
- Lj4g0010267

RNA processing > pre-mRNA splicing > U2-type-intron-specific major spliceosome > U1 small nuclear ribonucleoprotein particle (snRNP) > protein factor (U1A) (1):
Lj1g0019364

RNA processing > pre-mRNA splicing > U2-type-intron-specific major spliceosome > U1 small nuclear ribonucleoprotein particle (snRNP) > protein factor (U1C) (2):
- Lj5g0005016
- Lj1g0025208

RNA processing > pre-mRNA splicing > U2-type-intron-specific major spliceosome > U1 small nuclear ribonucleoprotein particle (snRNP) > pre-mRNA splicing regulator (DDX5) (2):
Lj4g0020387 Lj3g0007971

RNA processing > pre-mRNA splicing > U2-type-intron-specific major spliceosome > U1 small nuclear ribonucleoprotein particle (snRNP) > accessory protein activities (8):
Lj1g0017598 Lj1g0022981 Lj2g0008447 Lj3g0000265 Lj3g0019719 Lj4g0027634 Lj5g0012181 Lj5g0025981
